Glyoxylate cycle in Azoarcus olearius

Class: Carbohydrate metabolism. Proteins placed by automatic annotation (unreviewed entries).

Sub-pathway: (S)-malate from isocitrate
Step 2 of 2: malate synthase (EC 2.3.3.9). Genes: aceB (azo1159, A1K4M1)
  glyoxylate + acetyl-CoA + H2O = (S)-malate + CoA + H(+) [RHEA:18181]
